CDP-diacylglycerol biosynthesis in Streptomyces sioyaensis

Class: Phospholipid metabolism. Proteins placed by automatic annotation (unreviewed entries).

Sub-pathway: CDP-diacylglycerol from sn-glycerol 3-phosphate
Step 3 of 3: phosphatidate cytidylyltransferase (EC 2.7.7.41). Genes: EST54_21650 (A0A4Q1QNV0)
  a 1,2-diacyl-sn-glycero-3-phosphate + CTP + H(+) = a CDP-1,2-diacyl-sn-glycerol + diphosphate [RHEA:16229]
